Peptidoglycan biosynthesis in Porphyromonas circumdentaria

Class: Cell wall biogenesis. Proteins placed by automatic annotation (unreviewed entries).

Member: D-alanine--D-alanine ligase (EC 6.3.2.4). Genes: ddl (SAMN02745171_01719, A0A1T4Q6S7)
  2 D-alanine + ATP = D-alanyl-D-alanine + ADP + phosphate + H(+) [RHEA:11224]
Member: UDP-N-acetylmuramate dehydrogenase (EC 1.3.1.98). Genes: murB (SAMN02745171_00017, A0A1T4KF58)
  UDP-N-acetyl-alpha-D-muramate + NADP(+) = UDP-N-acetyl-3-O-(1-carboxyvinyl)-alpha-D-glucosamine + NADPH + H(+) [RHEA:12248]
Member: glutamate racemase (EC 5.1.1.3). Genes: murI (SAMN02745171_01420, A0A1T4PE00)
  L-glutamate = D-glutamate [RHEA:12813]
Member: UDP-N-acetylmuramoyl-L-alanine--D-glutamate ligase (EC 6.3.2.9). Genes: murD (SAMN02745171_00278, A0A1T4L291)
  UDP-N-acetyl-alpha-D-muramoyl-L-alanine + D-glutamate + ATP = UDP-N-acetyl-alpha-D-muramoyl-L-alanyl-D-glutamate + ADP + phosphate + H(+) [RHEA:16429]
Member: UDP-N-acetylglucosamine 1-carboxyvinyltransferase (EC 2.5.1.7). Genes: murA (SAMN02745171_01455, A0A1T4PFY5)
  phosphoenolpyruvate + UDP-N-acetyl-alpha-D-glucosamine = UDP-N-acetyl-3-O-(1-carboxyvinyl)-alpha-D-glucosamine + phosphate [RHEA:18681]
Member: UDP-N-acetylmuramate--L-alanine ligase (EC 6.3.2.8). Genes: murC (SAMN02745171_00281, A0A1T4L2I1)
  UDP-N-acetyl-alpha-D-muramate + L-alanine + ATP = UDP-N-acetyl-alpha-D-muramoyl-L-alanine + ADP + phosphate + H(+) [RHEA:23372]
Member: UDP-N-acetylmuramoyl-L-alanyl-D-glutamate--2,6-diaminopimelate ligase (EC 6.3.2.13). Genes: murE (SAMN02745171_01246, A0A1T4NV48)
  UDP-N-acetyl-alpha-D-muramoyl-L-alanyl-D-glutamate + meso-2,6-diaminopimelate + ATP = UDP-N-acetyl-alpha-D-muramoyl-L-alanyl-gamma-D-glutamyl-meso-2,6-diaminopimelate + ADP + phosphate + H(+) [RHEA:23676]
Member: UDP-N-acetylmuramoyl-tripeptide--D-alanyl-D-alanine ligase (EC 6.3.2.10). Genes: murF (SAMN02745171_01515, A0A1T4PMH1)
  D-alanyl-D-alanine + UDP-N-acetyl-alpha-D-muramoyl-L-alanyl-gamma-D-glutamyl-meso-2,6-diaminopimelate + ATP = UDP-N-acetyl-alpha-D-muramoyl-L-alanyl-gamma-D-glutamyl-meso-2,6-diaminopimeloyl-D-alanyl-D-alanine + ADP + phosphate + H(+) [RHEA:28374]
Member: phospho-N-acetylmuramoyl-pentapeptide-transferase (EC 2.7.8.13). Genes: mraY (SAMN02745171_01247, A0A1T4NUW7)
  UDP-N-acetyl-alpha-D-muramoyl-L-alanyl-gamma-D-glutamyl-meso-2,6-diaminopimeloyl-D-alanyl-D-alanine + di-trans,octa-cis-undecaprenyl phosphate = di-trans,octa-cis-undecaprenyl diphospho-N-acetyl-alpha-D-muramoyl-L-alanyl-D-glutamyl-meso-2,6-diaminopimeloyl-D-alanyl-D-alanine + UMP [RHEA:28386]
Member: undecaprenyldiphospho-muramoylpentapeptide beta-N-acetylglucosaminyltransferase (EC 2.4.1.227). Genes: murG (SAMN02745171_00280, A0A1T4L2G6)
  di-trans,octa-cis-undecaprenyl diphospho-N-acetyl-alpha-D-muramoyl-L-alanyl-D-glutamyl-meso-2,6-diaminopimeloyl-D-alanyl-D-alanine + UDP-N-acetyl-alpha-D-glucosamine = di-trans,octa-cis-undecaprenyl diphospho-[N-acetyl-alpha-D-glucosaminyl-(1->4)]-N-acetyl-alpha-D-muramoyl-L-alanyl-D-glutamyl-meso-2,6-diaminopimeloyl-D-alanyl-D-alanine + UDP + H(+) [RHEA:31227]
Other members. Genes: SAMN02745171_00288 (A0A1T4L360)
